Biotin biosynthesis in Candidatus Nomurabacteria bacterium

Genome GCA_016699085.1 (Other_Bacteria); 1 of 8 orthologous groups present.

- UbiE, Ubiquinone/menaquinone biosynthesis C-methylase UbiE/MenG (COG2226): IPF86_00820 (QQR50449.1, 212 aa), IPF86_01725 (QQR50621.1, 215 aa), IPF86_03090 (QQR50045.1, 175 aa)
Not found in this genome: CypX (COG2124), BioW (COG1424), BioF (COG0156), BioA (COG0161), BioD (COG0132), BioB (COG0502), BirA2 (COG0340)
